# Lysine biosynthesis - Thiomicrorhabdus xiamenensis
KEGG pathway txa00300
Organism: Thiomicrorhabdus xiamenensis (Prokaryotes > Bacteria > other Gammaproteobacteria > Thiomicrorhabdus)
Derived from the reference map by orthology, which does not show that the pathway is active here.
Class: Metabolism > Amino acid metabolism

Lysine biosynthesis, succinyl-DAP pathway, aspartate => lysine (module M00016, complete in this genome)
1) L-Aspartate => 4-Phospho-L-aspartate. ATP + L-Aspartate <=> ADP + 4-Phospho-L-aspartate (R00480, EC 2.7.2.4). Catalysed by aspartate kinase: HQN79_09905.
2) 4-Phospho-L-aspartate => L-Aspartate 4-semialdehyde. L-Aspartate 4-semialdehyde + Orthophosphate + NADP+ <=> 4-Phospho-L-aspartate + NADPH + H+ (R02291, EC 1.2.1.11). Catalysed by aspartate-semialdehyde dehydrogenase: HQN79_04365.
3) L-Aspartate 4-semialdehyde => (2S,4S)-4-Hydroxy-2,3,4,5-tetrahydrodipicolinate. L-Aspartate 4-semialdehyde + Pyruvate <=> (2S,4S)-4-Hydroxy-2,3,4,5-tetrahydrodipicolinate + H2O (R10147, EC 4.3.3.7). Catalysed by 4-hydroxy-tetrahydrodipicolinate synthase: HQN79_07570.
4) (2S,4S)-4-Hydroxy-2,3,4,5-tetrahydrodipicolinate => 2,3,4,5-Tetrahydrodipicolinate. 2,3,4,5-Tetrahydrodipicolinate + NAD+ + H2O <=> (2S,4S)-4-Hydroxy-2,3,4,5-tetrahydrodipicolinate + NADH + H+ (R04198, EC 1.17.1.8). Catalysed by 4-hydroxy-tetrahydrodipicolinate reductase: dapB (HQN79_05040). Alternatively: 2,3,4,5-Tetrahydrodipicolinate + NADP+ + H2O <=> (2S,4S)-4-Hydroxy-2,3,4,5-tetrahydrodipicolinate + NADPH + H+ (R04199, EC 1.17.1.8). Catalysed by 4-hydroxy-tetrahydrodipicolinate reductase: dapB.
5) 2,3,4,5-Tetrahydrodipicolinate => N-Succinyl-2-L-amino-6-oxoheptanedioate. Succinyl-CoA + 2,3,4,5-Tetrahydrodipicolinate + H2O <=> CoA + N-Succinyl-2-L-amino-6-oxoheptanedioate (R04365, EC 2.3.1.117). Catalysed by 2,3,4,5-tetrahydropyridine-2,6-dicarboxylate N-succinyltransferase: HQN79_06525.
6) N-Succinyl-2-L-amino-6-oxoheptanedioate <=> N-Succinyl-LL-2,6-diaminoheptanedioate. N-Succinyl-LL-2,6-diaminoheptanedioate + 2-Oxoglutarate <=> N-Succinyl-2-L-amino-6-oxoheptanedioate + L-Glutamate (R04475, EC 2.6.1.17). Catalysed by acetylornithine/N-succinyldiaminopimelate aminotransferase: HQN79_03100.
7) N-Succinyl-LL-2,6-diaminoheptanedioate => LL-2,6-Diaminoheptanedioate. N-Succinyl-LL-2,6-diaminoheptanedioate + H2O <=> Succinate + LL-2,6-Diaminoheptanedioate (R02734, EC 3.5.1.18). Catalysed by succinyl-diaminopimelate desuccinylase: dapE (HQN79_06535).
8) LL-2,6-Diaminoheptanedioate <=> meso-2,6-Diaminoheptanedioate (R02735, EC 5.1.1.7). Catalysed by diaminopimelate epimerase: dapF (HQN79_10065).
9) meso-2,6-Diaminoheptanedioate => L-Lysine. meso-2,6-Diaminoheptanedioate <=> L-Lysine + CO2 (R00451, EC 4.1.1.20). Catalysed by diaminopimelate decarboxylase: lysA (HQN79_02335).

Further reactions
* meso-2,6-Diaminoheptanedioate => UDP-N-acetylmuramoyl-L-alanyl-gamma-D-glutamyl-meso-2,6-diaminopimelate. ATP + UDP-N-acetylmuramoyl-L-alanyl-D-glutamate + meso-2,6-Diaminoheptanedioate <=> ADP + Orthophosphate + UDP-N-acetylmuramoyl-L-alanyl-gamma-D-glutamyl-meso-2,6-diaminopimelate (R02788, EC 6.3.2.13). Catalysed by UDP-N-acetylmuramoyl-L-alanyl-D-glutamate--2,6-diaminopimelate ligase: HQN79_03500.
* UDP-N-acetylmuramoyl-L-alanyl-gamma-D-glutamyl-meso-2,6-diaminopimelate => UDP-N-acetylmuramoyl-L-alanyl-D-glutamyl-6-carboxy-L-lysyl-D-alanyl-D-alanine. ATP + UDP-N-acetylmuramoyl-L-alanyl-gamma-D-glutamyl-meso-2,6-diaminopimelate + D-Alanyl-D-alanine <=> ADP + Orthophosphate + UDP-N-acetylmuramoyl-L-alanyl-D-glutamyl-6-carboxy-L-lysyl-D-alanyl-D-alanine (R04617, EC 6.3.2.10). Catalysed by UDP-N-acetylmuramoyl-tripeptide--D-alanyl-D-alanine ligase: HQN79_03505.
* L-Homoserine <=> L-Aspartate 4-semialdehyde. L-Homoserine + NAD+ <=> L-Aspartate 4-semialdehyde + NADH + H+ (R01773, EC 1.1.1.3). Catalysed by homoserine dehydrogenase: HQN79_06250.
* L-Homoserine <=> L-Aspartate 4-semialdehyde. L-Homoserine + NADP+ <=> L-Aspartate 4-semialdehyde + NADPH + H+ (R01775, EC 1.1.1.3). Catalysed by homoserine dehydrogenase: HQN79_06250.

Compounds on the reference map, across all species
Acetyl-CoA; 2-Oxoglutarate; L-Lysine; L-Aspartate; L-Homoserine; 2-Oxoadipate; L-Aspartate 4-semialdehyde; N6-(L-1,3-Dicarboxypropyl)-L-lysine; LL-2,6-Diaminoheptanedioate; meso-2,6-Diaminoheptanedioate; L-2-Aminoadipate; (R)-2-Hydroxybutane-1,2,4-tricarboxylate; 4-Phospho-L-aspartate; L-2-Amino-6-oxoheptanedioate; 2,3,4,5-Tetrahydrodipicolinate; (Z)-But-1-ene-1,2,4-tricarboxylate; L-2-Aminoadipate 6-semialdehyde; N6-Acetyl-LL-2,6-diaminoheptanedioate; N-Succinyl-LL-2,6-diaminoheptanedioate; N-Succinyl-2-L-amino-6-oxoheptanedioate; UDP-N-acetylmuramoyl-L-alanyl-gamma-D-glutamyl-meso-2,6-diaminopimelate; UDP-N-acetylmuramoyl-L-alanyl-D-glutamyl-6-carboxy-L-lysyl-D-alanyl-D-alanine; alpha-Aminoadipoyl-S-acyl enzyme; N-Acetyl-L-2-amino-6-oxopimelate; L-2-Aminoadipate adenylate; Homoisocitrate; L-Pyrrolysine; LysW-gamma-L-alpha-aminoadipate; LysW-gamma-L-alpha-aminoadipyl 6-phosphate; LysW-gamma-L-alpha-aminoadipate 6-semialdehyde; LysW-gamma-L-lysine; (2S,4S)-4-Hydroxy-2,3,4,5-tetrahydrodipicolinate; (2R,3R)-3-Methylornithine; (2R,3R)-3-Methylornithinyl-N6-lysine; (2R,3R)-3-Methylglutamyl-5-semialdehyde-N6-lysine

Modules complete in this genome
* Lysine biosynthesis, succinyl-DAP pathway, aspartate => lysine (M00016)

Related pathways
* Glycolysis / Gluconeogenesis; Citrate cycle (TCA cycle); Alanine, aspartate and glutamate metabolism; Glycine, serine and threonine metabolism; Lysine degradation; Peptidoglycan biosynthesis; Pyruvate metabolism
